Organism: Nocardioides szechwanensis. Proteins placed by automatic annotation (unreviewed entries).

Sub-pathway: 2-hydroxy-3-oxobutyl phosphate from D-ribulose 5-phosphate
Step 1 of 1: 3,4-dihydroxy-2-butanone-4-phosphate synthase (EC 4.1.99.12); GTP cyclohydrolase II (EC 3.5.4.25). Genes: ribBA (SAMN05192576_3304, A0A1H0GQH1)
  D-ribulose 5-phosphate = (2S)-2-hydroxy-3-oxobutyl phosphate + formate + H(+) [RHEA:18457]
  GTP + 4 H2O = 2,5-diamino-6-hydroxy-4-(5-phosphoribosylamino)-pyrimidine + formate + 2 phosphate + 3 H(+) [RHEA:23704]

Sub-pathway: 5-amino-6-(D-ribitylamino)uracil from GTP
Step 2 of 4: diaminohydroxyphosphoribosylaminopyrimidine deaminase (EC 3.5.4.26); 5-amino-6-(5-phosphoribosylamino)uracil reductase (EC 1.1.1.193). Genes: SAMN05192576_3306 (A0A1H0GQP2)
  2,5-diamino-6-hydroxy-4-(5-phosphoribosylamino)-pyrimidine + H2O + H(+) = 5-amino-6-(5-phospho-D-ribosylamino)uracil + NH4(+) [RHEA:21868]
  5-amino-6-(5-phospho-D-ribitylamino)uracil + NADP(+) = 5-amino-6-(5-phospho-D-ribosylamino)uracil + NADPH + H(+) [RHEA:17845]

Sub-pathway: riboflavin from 2-hydroxy-3-oxobutyl phosphate and 5-amino-6-(D-ribitylamino)uracil
Step 1 of 2: 6,7-dimethyl-8-ribityllumazine synthase (EC 2.5.1.78). Genes: ribH (SAMN05192576_3303, A0A1H0GQA2)
  (2S)-2-hydroxy-3-oxobutyl phosphate + 5-amino-6-(D-ribitylamino)uracil = 6,7-dimethyl-8-(1-D-ribityl)lumazine + phosphate + 2 H2O + H(+) [RHEA:26152]

Pathway: riboflavin biosynthesis (cofactor biosynthesis) in Nocardioides szechwanensis.
